L-lysine degradation via saccharopine pathway in Ardeotis kori

Class: Amino-acid degradation. Proteins placed by automatic annotation (unreviewed entries).

Sub-pathway: glutaryl-CoA from L-lysine
Step 1 of 6: saccharopine dehydrogenase (NADP(+), L-lysine-forming) (EC 1.5.1.8); saccharopine dehydrogenase (NAD(+), L-glutamate-forming) (EC 1.5.1.9). Genes: Aass (ARDKOR_R07628, A0A7K8KY49)
  L-saccharopine + NADP(+) + H2O = L-lysine + 2-oxoglutarate + NADPH + H(+) [RHEA:19373]
  L-saccharopine + NAD(+) + H2O = (S)-2-amino-6-oxohexanoate + L-glutamate + NADH + H(+) [RHEA:24520]

Not placed at a step:
Other members. Genes: Dlst (ARDKOR_R08447, A0A7K8LC45)
